A KEGG organism pathway
Organism: Mycoplasma struthionis (Prokaryotes > Bacteria > Mycoplasmatota > Mycoplasma)
Genes are placed on KEGG's reference pathway by orthology. The organism may not use every step.
Only part of this genome's gene assignments is listed here.

Reactions
  alpha-D-Glucose 6-phosphate <=> D-Fructose 6-phosphate (R13199, EC 5.3.1.9). Catalysed by glucose-6-phosphate isomerase: EGN60_01575.
  D-Fructose 1,6-bisphosphate <=> Glycerone phosphate + D-Glyceraldehyde 3-phosphate (R01068, EC 4.1.2.13). Catalysed by fructose-bisphosphate aldolase, class II: EGN60_01195.
  D-Glyceraldehyde 3-phosphate <=> 3-Phospho-D-glyceroyl phosphate. D-Glyceraldehyde 3-phosphate + Orthophosphate + NAD+ <=> 3-Phospho-D-glyceroyl phosphate + NADH + H+ (R01061, EC 1.2.1.12). Catalysed by glyceraldehyde 3-phosphate dehydrogenase (phosphorylating): gap (EGN60_01180).
  Phosphoenolpyruvate => Pyruvate. ATP + Pyruvate <=> ADP + Phosphoenolpyruvate (R00200, EC 2.7.1.40). Catalysed by pyruvate kinase: pyk (EGN60_01240).
  alpha-D-Glucose 6-phosphate <=> beta-D-Glucose 6-phosphate (R02739, EC 5.3.1.9). Catalysed by glucose-6-phosphate isomerase: EGN60_01575.
  alpha-D-Glucose 6-phosphate <=> beta-D-Fructose 6-phosphate (R02740, EC 5.3.1.9). Catalysed by glucose-6-phosphate isomerase: EGN60_01575.

This pathway is Glycolysis / Gluconeogenesis - Mycoplasma struthionis.
KEGG pathway mstr00010
Class: Metabolism > Carbohydrate metabolism

Modules complete in this genome
  Glycolysis, core module involving three-carbon compounds (M00002)
